FAD biosynthesis in Enorma shizhengliae

Class: Cofactor biosynthesis. Proteins placed by automatic annotation (unreviewed entries).

Sub-pathway: FAD from FMN
Step 1 of 1: FAD synthase (EC 2.7.7.2); riboflavin kinase (EC 2.7.1.26). Genes: ribF (GJE22_07210, A0A7K0G968)
  FMN + ATP + H(+) = FAD + diphosphate [RHEA:17237]
  riboflavin + ATP = FMN + ADP + H(+) [RHEA:14357]
